Heme biosynthesis in Planctopirus limnophila DSM 3776

Genome GCF_000092105.1 (Planctomycetota); 10 of 14 orthologous groups present.

- GlnS, Glutamyl-tRNA synthetase (COG0008; EC 6.1.1.17): PLIM_RS13670 (WP_013110913.1, 517 aa), PLIM_RS17200 (WP_013111587.1, 338 aa), PLIM_RS17945 (WP_013111730.1, 565 aa)
  tRNA(Glu) + L-glutamate + ATP = L-glutamyl-tRNA(Glu) + AMP + diphosphate
- HemA, Glutamyl-tRNA reductase (COG0373; EC 1.2.1.70): PLIM_RS06695 (WP_013109561.1, 425 aa)
  (S)-4-amino-5-oxopentanoate + tRNA(Glu) + NADP(+) = L-glutamyl-tRNA(Glu) + NADPH + H(+)
- HemL, Glutamate-1-semialdehyde aminotransferase (COG0001; EC 5.4.3.8): PLIM_RS14120 (WP_052301691.1, 443 aa)
  (S)-4-amino-5-oxopentanoate = 5-aminolevulinate
- HemB, Delta-aminolevulinic acid dehydratase (porphobilinogen synthase) (COG0113; EC 4.2.1.24): PLIM_RS08020 (WP_013109810.1, 353 aa)
  2 5-aminolevulinate = porphobilinogen + 2 H2O + H(+)
- HemC, Porphobilinogen deaminase (COG0181; EC 2.5.1.61): PLIM_RS16470 (WP_013111447.1, 318 aa)
  4 porphobilinogen + H2O = hydroxymethylbilane + 4 NH4(+)
- HemD, Uroporphyrinogen-III synthase (COG1587; EC 4.2.1.75): PLIM_RS08070 (WP_013109819.1, 545 aa), PLIM_RS11785 (WP_041403556.1, 285 aa)
  hydroxymethylbilane = uroporphyrinogen III + H2O
- HemE, Uroporphyrinogen-III decarboxylase (COG0407; EC 4.1.1.37): PLIM_RS11780 (WP_230849297.1, 353 aa)
  uroporphyrinogen III + 4 H(+) = coproporphyrinogen III + 4 CO2
- HemN, Coproporphyrinogen III oxidase, SAM-dependent (COG0635; EC 1.3.98.3): PLIM_RS00725 (WP_013108427.1, 465 aa), PLIM_RS03670 (WP_041402840.1, 377 aa)
  coproporphyrinogen III + 2 S-adenosyl-L-methionine = protoporphyrinogen IX + 2 5'-deoxyadenosine + 2 L-methionine + 2 CO2
- HemY, Protoporphyrinogen IX oxidase (COG1232; EC 1.3.3.4): PLIM_RS11775 (WP_013110543.1, 509 aa)
  protoporphyrinogen IX + 3 O2 = protoporphyrin IX + 3 H2O2
- HemH, Protoheme ferro-lyase (ferrochelatase) (COG0276; EC 4.99.1.1): PLIM_RS09870 (WP_041401528.1, 360 aa)
Not found in this genome: HemF (COG0408), FldA (COG0716), HemJ (COG1981), CysG2 (COG1648)
